# Riboflavin metabolism - Beta proteobacterium CB
KEGG pathway bprc00740
Organism: Beta proteobacterium CB (Prokaryotes > Bacteria > Betaproteobacteria > unclassified Betaproteobacteria)
The steps and any description are KEGG's general ones. This genome's genes are matched to them by orthology.
Only part of this genome's gene assignments is listed here.
Class: Metabolism > Metabolism of cofactors and vitamins

[Riboflavin biosynthesis, plants and bacteria, GTP => riboflavin/FMN/FAD (module M00125, partly present)]
Step 1: GTP => 2,5-Diamino-6-(5-phospho-D-ribosylamino)pyrimidin-4(3H)-one. GTP + 4 H2O <=> Formate + 2,5-Diamino-6-(5-phospho-D-ribosylamino)pyrimidin-4(3H)-one + 2 Orthophosphate (R00425, EC 3.5.4.25). Catalysed by 3,4-dihydroxy 2-butanone 4-phosphate synthase / GTP cyclohydrolase II: D521_0264.
Step 2: 2,5-Diamino-6-(5-phospho-D-ribosylamino)pyrimidin-4(3H)-one => 5-Amino-6-(5'-phosphoribosylamino)uracil. 2,5-Diamino-6-(5-phospho-D-ribosylamino)pyrimidin-4(3H)-one + H2O <=> 5-Amino-6-(5'-phosphoribosylamino)uracil + Ammonia (R03459, EC 3.5.4.26). Catalysed by diaminohydroxyphosphoribosylaminopyrimidine deaminase / 5-amino-6-(5-phosphoribosylamino)uracil reductase: D521_0270.
Step 3: 5-Amino-6-(5'-phosphoribosylamino)uracil => 5-Amino-6-(5'-phospho-D-ribitylamino)uracil. 5-Amino-6-(5'-phospho-D-ribitylamino)uracil + NADP+ <=> 5-Amino-6-(5'-phosphoribosylamino)uracil + NADPH + H+ (R03458, EC 1.1.1.193). Catalysed by diaminohydroxyphosphoribosylaminopyrimidine deaminase / 5-amino-6-(5-phosphoribosylamino)uracil reductase: D521_0270.
Step 4: 5-Amino-6-(5'-phospho-D-ribitylamino)uracil => 5-Amino-6-(1-D-ribitylamino)uracil. Reaction R07280.
Step 5: New starting compound: D-Ribulose 5-phosphate => L-3,4-Dihydroxybutan-2-one 4-phosphate. D-Ribulose 5-phosphate <=> L-3,4-Dihydroxybutan-2-one 4-phosphate + Formate (R07281, EC 4.1.99.12). Catalysed by 3,4-dihydroxy 2-butanone 4-phosphate synthase / GTP cyclohydrolase II: D521_0264.
Step 6: 5-Amino-6-(1-D-ribitylamino)uracil + L-3,4-Dihydroxybutan-2-one 4-phosphate => 6,7-Dimethyl-8-(D-ribityl)lumazine. 5-Amino-6-(1-D-ribitylamino)uracil + L-3,4-Dihydroxybutan-2-one 4-phosphate <=> 6,7-Dimethyl-8-(D-ribityl)lumazine + 2 H2O + Orthophosphate (R04457, EC 2.5.1.78). Catalysed by 6,7-dimethyl-8-ribityllumazine synthase: ribH (D521_0263).
Step 7: 6,7-Dimethyl-8-(D-ribityl)lumazine => Riboflavin. 2 6,7-Dimethyl-8-(D-ribityl)lumazine <=> Riboflavin + 5-Amino-6-(1-D-ribitylamino)uracil (R00066, EC 2.5.1.9). Catalysed by riboflavin synthase: D521_0271.
Step 8: Riboflavin => FMN. ATP + Riboflavin <=> ADP + FMN (R00549, EC 2.7.1.26). Catalysed by riboflavin kinase / FMN adenylyltransferase: D521_1724.
Step 9: FMN => FAD. ATP + FMN <=> Diphosphate + FAD (R00161, EC 2.7.7.2). Catalysed by riboflavin kinase / FMN adenylyltransferase: D521_1724.

[Further reactions]
Dimethylallyl diphosphate => Dimethylallyl phosphate. Dimethylallyl diphosphate + H2O <=> Dimethylallyl phosphate + Orthophosphate (R12896, EC 3.6.1.-). Catalysed by ADP-ribose diphosphatase: D521_0760.
